Protein biosynthesis > ribosome biogenesis > large ribosomal subunit (LSU) > LSU proteome > component RPL3
Micromonas commoda, MapMan bin assignment (PLAZA 5.0)

Identifier: 17.1.2.1.1
Parent bin: Protein biosynthesis > ribosome biogenesis > large ribosomal subunit (LSU) > LSU proteome

Genes assigned to this bin (1):
- MCO01G195
